Threonine and Lysine Metabolism in Romboutsia timonensis Marseille P326
Subsystem of EMBL GEMs Romboutsia timonensis Marseille P326, a genome-scale metabolic model of Romboutsia timonensis Marseille P326. It holds 10 reactions and 8 genes.
The model file names no subsystems; reactions are grouped by the subsystem or pathway that their identifiers have in BiGG, VMH, KEGG or MetaCyc, so a group may be only a fragment of its pathway.

1. Aspartate kinase, EC 2.7.2.4
   L-Aspartate + ATP <=> 4-Phospho-L-aspartate + ADP  (cytosol)
   Genes: BN7997_RS00525 [WP_083334969_1]

2. Aspartate-semialdehyde dehydrogenase, EC 1.2.1.11
   L-Aspartate 4-semialdehyde + NADP+ + Phosphate <=> 4-Phospho-L-aspartate + H+ + NADPH  (cytosol)
   Genes: BN7997_RS00520 [WP_071118933_1]

3. Homoserine dehydrogenase (NADPH), EC 1.1.1.3
   L-Homoserine + NADP+ <=> L-Aspartate 4-semialdehyde + H+ + NADPH  (cytosol)

4. Dihydrodipicolinate synthase
   L-Aspartate 4-semialdehyde + Pyruvate => 2,3-Dihydrodipicolinate + H+ + 2 H2O  (cytosol)
   Genes: dapA [WP_071118932_1]

5. Dihydrodipicolinate reductase (NADPH), EC 1.3.1.26
   2,3-Dihydrodipicolinate + H+ + NADPH => NADP+ + 2,3,4,5-Tetrahydrodipicolinate  (cytosol)
   Genes: dapB [WP_071118931_1]

6. Tetrahydrodipicolinate succinylase, EC 2.3.1.117
   H2O + Succinyl-CoA + 2,3,4,5-Tetrahydrodipicolinate => CoA + N-Succinyl-2-L-amino-6-oxoheptanedioate  (cytosol)

7. Succinyldiaminopimelate transaminase, EC 2.6.1.17
   2-Oxoglutarate + N-Succinyl-LL-2,6-diaminoheptanedioate <=> L-Glutamate + N-Succinyl-2-L-amino-6-oxoheptanedioate  (cytosol)
   Genes: BN7997_RS11855 [WP_071120979_1]

8. Lysine decarboxylase, EC 4.1.1.18
   H+ + L-Lysine => 1,5-Diaminopentane + CO2  (cytosol)
   Genes: WP_083335142.1

9. Succinyl-diaminopimelate desuccinylase, EC 3.5.1.18
   H2O + N-Succinyl-LL-2,6-diaminoheptanedioate => LL-2,6-Diaminoheptanedioate + Succinate  (cytosol)
   Genes: BN7997_RS08240 [WP_071120334_1]

10. Diaminopimelate epimerase, EC 5.1.1.7
   LL-2,6-Diaminoheptanedioate <=> Meso-2,6-Diaminoheptanedioate  (cytosol)
   Genes: dapF [WP_071119642_1]

Genes: BN7997_RS00520, BN7997_RS00525, dapF, dapB, dapA, WP_083335142.1, BN7997_RS08240, BN7997_RS11855